A KEGG organism pathway
Organism: Sphingomonas suaedae (Prokaryotes > Bacteria > Alphaproteobacteria > Sphingomonas)
Genes are placed on KEGG's reference pathway by orthology. The organism may not use every step.

[Genes]
FPZ54_12040: 16S ribosomal RNA [K01977]
FPZ54_12025: 23S ribosomal RNA [K01980]
rrf (FPZ54_12020): 5S ribosomal RNA [K01985]
FPZ54_06075: 30S ribosomal protein S1 [K02945]
rpsB (FPZ54_04960): 30S ribosomal protein S2 [K02967]
rpsC (FPZ54_01165): 30S ribosomal protein S3 [K02982]
rpsD (FPZ54_15365): 30S ribosomal protein S4 [K02986]
FPZ54_01220: 30S ribosomal protein S5 [K02988]
FPZ54_03995: 30S ribosomal protein S6 [K02990]
rpsG (FPZ54_01110): 30S ribosomal protein S7 [K02992]
rpsH (FPZ54_01205): 30S ribosomal protein S8 [K02994]
rpsI (FPZ54_11860): 30S ribosomal protein S9 [K02996]
rpsJ (FPZ54_01130): 30S ribosomal protein S10 [K02946]
rpsK (FPZ54_05615): 30S ribosomal protein S11 [K02948]
FPZ54_01105: 30S ribosomal protein S12 [K02950]
rpsM (FPZ54_05620): 30S ribosomal protein S13 [K02952]
rpsN (FPZ54_01200): 30S ribosomal protein S14 [K02954]
rpsO (FPZ54_14860): 30S ribosomal protein S15 [K02956]
rpsP (FPZ54_03165): 30S ribosomal protein S16 [K02959]
rpsQ (FPZ54_01180): 30S ribosomal protein S17 [K02961]
rpsR (FPZ54_03990): 30S ribosomal protein S18 [K02963]
rpsS (FPZ54_01155): 30S ribosomal protein S19 [K02965]
FPZ54_19685: 30S ribosomal protein S20 [K02968]
rpsU (FPZ54_16555): 30S ribosomal protein S21 [K02970]
FPZ54_07790: 50S ribosomal protein L1 [K02863]
rplB (FPZ54_01150): 50S ribosomal protein L2 [K02886]
FPZ54_01135: 50S ribosomal protein L3 [K02906]
rplD (FPZ54_01140): 50S ribosomal protein L4 [K02926]
rplE (FPZ54_01195): 50S ribosomal protein L5 [K02931]
FPZ54_01210: 50S ribosomal protein L6 [K02933]
FPZ54_03985: 50S ribosomal protein L9 [K02939]
FPZ54_07825: 50S ribosomal protein L10 [K02864]
rplK (FPZ54_07785): 50S ribosomal protein L11 [K02867]
FPZ54_07830: 50S ribosomal protein L7/L12 [K02935]
rplM (FPZ54_11855): 50S ribosomal protein L13 [K02871]
rplN (FPZ54_01185): 50S ribosomal protein L14 [K02874]
FPZ54_01230: 50S ribosomal protein L15 [K02876]
rplP (FPZ54_01170): 50S ribosomal protein L16 [K02878]
FPZ54_05605: 50S ribosomal protein L17 [K02879]
FPZ54_01215: 50S ribosomal protein L18 [K02881]
FPZ54_05660: 50S ribosomal protein L19 [K02884]
rplT (FPZ54_14165): 50S ribosomal protein L20 [K02887]
rplU (FPZ54_19170): 50S ribosomal protein L21 [K02888]
FPZ54_01160: 50S ribosomal protein L22 [K02890]
FPZ54_01145: 50S ribosomal protein L23 [K02892]
FPZ54_01190: 50S ribosomal protein L24 [K02895]
FPZ54_09960: 50S ribosomal protein L25/general stress protein Ctc [K02897]
FPZ54_19165: 50S ribosomal protein L27 [K02899]
FPZ54_11280: 50S ribosomal protein L28 [K02902]
FPZ54_01175: 50S ribosomal protein L29 [K02904]
rpmD (FPZ54_01225): 50S ribosomal protein L30 [K02907]
FPZ54_04905: 50S ribosomal protein L31 [K02909]
FPZ54_15700: 50S ribosomal protein L32 [K02911]
rpmG (FPZ54_18075): 50S ribosomal protein L33 [K02913]
FPZ54_07125: 50S ribosomal protein L34 [K02914]
rpmI (FPZ54_14160): 50S ribosomal protein L35 [K02916]
FPZ54_19610: 50S ribosomal protein L36 [K02919]

The pathway described above: Ribosome - Sphingomonas suaedae
KEGG pathway ssua03010
Class: Genetic Information Processing > Translation
